Organism: Dioscorea dumetorum
Source: MapMan bin assignment (PLAZA 5.0)

V-type ATPase complex (45):
DDU314G0327, DDU102G0167, DDU729G0006, DDU330G0033, DDU002G0266, DDU835G0041, DDU477G0112, DDU613G0251, DDU269G0027, DDU252G0022, DDU819G0001, DDU114G0010, DDU848G0022, DDU314G0322, DDU445G0015, DDU689G0233, DDU613G0030, DDU565G0013, DDU556G1421, DDU550G0760, DDU613G0032, DDU640G0002, DDU475G0019, DDU272G0074, DDU730G0005,
DDU637G0098, DDU512G0040, DDU469G0431, DDU739G0200, DDU424G0008, DDU613G0184, DDU739G0001, DDU906G0017, DDU180G0002, DDU539G0074, DDU319G0006, DDU475G0013, DDU812G0010, DDU494G0011, DDU521G0410, DDU615G0021, DDU637G0107, DDU903G0005, DDU272G0217, DDU556G0429

P-type ATPase superfamily (74):
DDU002G0470, DDU016G0001, DDU022G0001, DDU049G0317, DDU049G0340, DDU050G0003, DDU051G0009, DDU059G0131, DDU059G0133, DDU059G0245, DDU059G0269, DDU102G0044, DDU166G0009, DDU221G0003, DDU235G0008, DDU256G0307, DDU256G0528, DDU268G0007, DDU268G0009, DDU272G0087, DDU272G0143, DDU272G0325, DDU273G0412, DDU274G0027, DDU274G0157,
DDU274G0234, DDU274G0489, DDU319G0005, DDU323G0051, DDU407G0003, DDU407G0436, DDU427G0020, DDU427G0023, DDU430G0057, DDU440G0038, DDU469G0036, DDU479G0080, DDU479G0152, DDU481G0008, DDU486G0082, DDU500G0125, DDU500G0207, DDU500G0266, DDU500G0331, DDU500G0365, DDU506G0031, DDU506G0127, DDU509G0253, DDU512G0050, DDU521G0317,
DDU550G0206, DDU553G0010, DDU556G0263, DDU565G0068, DDU610G0024, DDU613G0322, DDU613G0392, DDU635G0013, DDU643G0002, DDU693G0497, DDU693G0835, DDU727G0013, DDU728G0001, DDU732G0001, DDU732G0050, DDU771G0015, DDU775G0061, DDU778G0004, DDU800G0017, DDU801G0291, DDU802G0012, DDU810G0012, DDU908G0016, DDU909G0013

ABC superfamily (159):
DDU009G0011, DDU032G0021, DDU045G0001, DDU049G0448, DDU059G0062, DDU059G0388, DDU059G0429, DDU076G0002, DDU076G0007, DDU114G0003, DDU114G0004, DDU114G0008, DDU114G0013, DDU114G0014, DDU124G0008, DDU124G0030, DDU136G0008, DDU165G0030, DDU190G0015, DDU205G0015, DDU225G0004, DDU225G0013, DDU239G0005, DDU239G0007, DDU240G0029,
DDU240G0031, DDU245G0001, DDU254G0006, DDU256G0002, DDU256G0038, DDU256G0676, DDU271G0011, DDU272G0034, DDU272G0050, DDU272G0059, DDU272G0142, DDU272G0235, DDU272G0259, DDU272G0265, DDU272G0307, DDU272G0365, DDU272G0585, DDU273G0118, DDU273G0287, DDU274G0246, DDU274G0280, DDU314G0015, DDU314G0027, DDU314G0042, DDU314G0150,
DDU314G0151, DDU314G0230, DDU314G0345, DDU314G0459, DDU314G0467, DDU323G0055, DDU329G0018, DDU337G0016, DDU341G0008, DDU341G0014, DDU341G0017, DDU349G0012, DDU349G0014, DDU359G0011, DDU359G0019, DDU367G0012, DDU407G0291, DDU445G0099, DDU456G0011, DDU467G0006, DDU469G0351, DDU482G0135, DDU495G0004, DDU496G0001, DDU498G0009,
DDU506G0039, DDU521G0009, DDU521G0068, DDU521G0099, DDU521G0108, DDU521G0141, DDU521G0179, DDU521G0233, DDU521G0350, DDU521G0459, DDU524G0076, DDU524G0165, DDU524G0512, DDU526G0093, DDU526G0100, DDU526G0127, DDU533G0006, DDU544G0009, DDU550G0437, DDU556G0572, DDU556G0793, DDU556G0917, DDU556G0918, DDU556G1028, DDU556G1054,
DDU556G1096, DDU556G1207, DDU556G1230, DDU556G1268, DDU556G1359, DDU556G1374, DDU565G0097, DDU587G0008, DDU587G0009, DDU595G0001, DDU612G0032, DDU613G0041, DDU613G0129, DDU613G0475, DDU613G0551, DDU613G0662, DDU613G0672, DDU624G0023, DDU637G0128, DDU662G0011, DDU681G0026, DDU681G0035, DDU681G0055, DDU681G0196, DDU689G0071,
DDU689G0325, DDU689G0471, DDU693G0310, DDU693G0312, DDU694G0011, DDU699G0008, DDU699G0010, DDU699G0013, DDU707G0020, DDU707G0029, DDU743G0037, DDU743G0237, DDU775G0022, DDU775G0187, DDU775G0202, DDU775G0352, DDU779G0019, DDU779G0023, DDU789G0010, DDU792G0001, DDU792G0004, DDU845G0017, DDU848G0004, DDU850G0004, DDU861G0008,
DDU873G0002, DDU879G0012, DDU879G0098, DDU879G0165, DDU879G0175, DDU879G0319, DDU879G0347, DDU914G0149, DDU914G0162

VHP PPase family (3):
DDU500G0283, DDU430G0080, DDU689G0269

MapMan bin: Solute transport > primary active transport
Identifier: 24.1
Parent bin: Solute transport
Child terms with annotated genes: Solute transport > primary active transport > V-type ATPase complex (45); Solute transport > primary active transport > P-type ATPase superfamily (74); Solute transport > primary active transport > ABC superfamily (159); Solute transport > primary active transport > VHP PPase family (3)
